Glycine cleavage in Neptunomonas concharum JCM17730

Genome GCF_008630635.1 (Gammaproteobacteria); 5 of 5 orthologous groups present.

- GcvP1, Glycine cleavage system protein P (pyridoxal-binding), N-terminal domain (COG0403; EC 1.4.4.2): F0U83_RS11795 (WP_138987019.1, 972 aa)
- GcvP2, Glycine cleavage system protein P (pyridoxal-binding), C-terminal domain (COG1003; EC 1.4.4.2): F0U83_RS11795 (WP_138987019.1, 972 aa)
- GcvT, Glycine cleavage system protein T (aminomethyltransferase) (COG0404; EC 2.1.2.10): F0U83_RS11820 (WP_138987014.1, 376 aa), F0U83_RS15980 (WP_138988093.1, 367 aa)
- GcvH, Glycine cleavage system protein H (lipoate-binding) (COG0509): F0U83_RS11800 (WP_138987018.1, 130 aa), F0U83_RS15975 (WP_138988094.1, 130 aa)
- Lpd, Dihydrolipoyl dehydrogenase (COG1249; EC 1.8.1.4): F0U83_RS01195 (WP_138986132.1, 477 aa), F0U83_RS05675 (WP_138988616.1, 479 aa), F0U83_RS06480 (WP_138988498.1, 452 aa), F0U83_RS06595 (WP_138988481.1, 466 aa), F0U83_RS11650 (WP_138987047.1, 713 aa)
